MapMan bin: Multi-process regulation > circadian clock system > evening element regulation > clock factor (REVEILLE)
Species: Marchantia polymorpha
Database: MapMan bin assignment (PLAZA 5.0)
Identifier: 27.1.6.2
Parent bin: Multi-process regulation > circadian clock system > evening element regulation

Genes assigned to this bin (1):
- Mapoly0042s0058
